TCA cycle in Pedobacter glucosidilyticus DSM 23534
Subsystem of EMBL GEMs Pedobacter glucosidilyticus DSM 23534, a genome-scale metabolic model of Pedobacter glucosidilyticus DSM 23534. It holds 3 reactions and 4 genes.
The model file names no subsystems; reactions are grouped by the subsystem or pathway that their identifiers have in BiGG, VMH, KEGG or MetaCyc, so a group may be only a fragment of its pathway.

1. Pyruvate carboxylase (PC), EC 6.4.1.1
   ATP + Bicarbonate + Pyruvate -> ADP + H+ + Oxaloacetate + Phosphate  (cytosol)
   Genes: WP_026902743.1

2. Pyruvate dehydrogenase (dihydrolipoamide dehydrogenase) reversible (PDHcr), EC 1.8.1.4
   Nicotinamide adenine dinucleotide + Dihydrolipoamide -> H+ + Nicotinamide adenine dinucleotide - reduced + Lipoamide  (cytosol)
   Genes: WP_026903296.1 or WP_036692445.1

3. Oxoglutarate dehydrogenase (lipoamide) (AKGDa), EC 1.2.4.2
   2-Oxoglutarate + H+ + Lipoamide <-> CO2 + S Succinyldihydrolipoamide  (cytosol)
   Genes: WP_026904114.1

Genes: WP_026904114.1, WP_026902743.1, WP_026903296.1, WP_036692445.1